# FoxO signaling pathway - Hermetia illucens (black soldier fly)
KEGG pathway his04068
Organism: Hermetia illucens (black soldier fly) (Eukaryotes > Animals > Insects > Diptera)
Derived from the reference map by orthology, which does not show that the pathway is active here.
Class: Environmental Information Processing > Signal transduction

The forkhead box O (FOXO) family of transcription factors regulates the expression of genes in cellular physiological events including apoptosis, cell-cycle control, glucose metabolism, oxidative stress resistance, and longevity. A central regulatory mechanism of FOXO proteins is phosphorylation by the serine-threonine kinase Akt/protein kinase B (Akt/PKB), downstream of phosphatidylinositol 3-kinase (PI3K), in response to insulin or several growth factors. Phosphorylation at three conserved residues results in the export of FOXO proteins from the nucleus to the cytoplasm, thereby decreasing expression of FOXO target genes. In contrast, the stress-activated c-Jun N-terminal kinase (JNK) and the energy sensing AMP-activated protein kinase (AMPK), upon oxidative and nutrient stress stimuli phosphorylate and activate FoxOs. Aside from PKB, JNK and AMPK, FOXOs are regulated by multiple players through several post-translational modifications, including phosphorylation, but also acetylation, methylation and ubiquitylation.

Interactions and regulation (reference wiring, genes placed by orthology):
Key: -> activation, -| inhibition, => induced expression, =| repressed expression, --- binding, -+- dissociation, ..> indirect effect, -/- lost interaction, ... state change.
babo -> Smox
ADP -> Lkb1
Lkb1 -> AMPKalpha/alc; foxo (phosphorylation)
AMPKalpha/alc -> foxo (phosphorylation)
AMP -> Lkb1
Med/119656494 [SMAD4] -> Smox
bsk -> foxo (phosphorylation)
nmo -| foxo (phosphorylation)
homer -> Pi3K92E (indirect effect)
Pi3K92E -> Phosphatidylinositol-3,4,5-trisphosphate
Phosphatidylinositol-3,4,5-trisphosphate -> Pdk1
Pdk1 -> Akt (phosphorylation)
Akt -| foxo (phosphorylation)
dco -> foxo (phosphorylation)
119651179 [P38] -> foxo (phosphorylation)
Cdk2 -| foxo (phosphorylation)
Art1 -> foxo (methylation)
Usp7/119655934 [USP7] -| foxo
foxo => CycB/CycB3; 119657878 [CCND2]; polo; Gadd45; BNIP3; Atg12; Atg8a; 119649978 [katE]; Sod2; 119653433 [pckA]/119653616 [pckA]/119653623 [pckA]; 119647507 [FBXO25_32]
Egfr -> drk
drk -> Sos
Sos -> Ras85D
Ras85D -> 119656159 [BRAF]
119656159 [BRAF] -> Dsor1 (phosphorylation)
Dsor1 -> 119651744 [ERK] (phosphorylation)
119651744 [ERK] -| foxo (phosphorylation)

Genes:
babo (119646971): TGF-beta receptor type-1 isoform X1 [K04674; EC 2.7.11.30]
119656494: mothers against decapentaplegic homolog 4-like [K04501]
Med (119656495): mothers against decapentaplegic homolog 4 isoform X1 [K04501]
Smox (119654561): mothers against decapentaplegic homolog 3 [K23605]
Lkb1 (119651004): serine/threonine-protein kinase STK11 isoform X1 [K07298; EC 2.7.11.1]
AMPKalpha (119654169): 5'-AMP-activated protein kinase catalytic subunit alpha-2 [K07198; EC 2.7.11.31]
alc (119647134): 5'-AMP-activated protein kinase subunit beta-1 [K07199]
nmo (119647496): serine/threonine-protein kinase NLK isoform X1 [K04468; EC 2.7.11.24]
Skp2 (119652469): S-phase kinase-associated protein 2 isoform X1 [K03875]
nej (119657262): CREB-binding protein isoform X1 [K04498; EC 2.3.1.48]
119658333: NAD-dependent histone deacetylase sirtuin-1-like isoform X1 [K11411; EC 2.3.1.286]
119655934: ubiquitin carboxyl-terminal hydrolase 7-like isoform X1 [K11838; EC 3.4.19.12]
Usp7 (119660720): ubiquitin carboxyl-terminal hydrolase 7 [K11838; EC 3.4.19.12]
bsk (119647241): stress-activated protein kinase JNK isoform X1 [K04440; EC 2.7.11.24]
Pi3K92E (119659423): phosphatidylinositol 4,5-bisphosphate 3-kinase catalytic subunit delta isoform [K00922; EC 2.7.1.153]
Pdk1 (119650179): 3-phosphoinositide-dependent protein kinase 1 [K06276; EC 2.7.11.1]
Akt (119659227): RAC serine/threonine-protein kinase [K04456; EC 2.7.11.1]
foxo (119656677): forkhead box protein O [K09408]
homer (119652377): homer protein homolog 2 [K15010]
dco (119652834): discs overgrown protein kinase [K08960; EC 2.7.11.1]
Egfr (119646962): epidermal growth factor receptor isoform X1 [K04361; EC 2.7.10.1]
drk (119656261): growth factor receptor-bound protein 2 [K04364]
Sos (119651115): protein son of sevenless [K03099]
Ras85D (119658733): ras-like protein 1 [K07827]
119656159: raf homolog serine/threonine-protein kinase Raf isoform X1 [K04365; EC 2.7.11.1]
Dsor1 (119654220): dual specificity mitogen-activated protein kinase kinase dSOR1 isoform X1 [K04368; EC 2.7.12.2]
119651744: mitogen-activated protein kinase ERK-A isoform X1 [K04371; EC 2.7.11.24]
119651179: mitogen-activated protein kinase p38b-like isoform X1 [K04441; EC 2.7.11.24]
Cdk2 (119653001): cyclin-dependent kinase 2 isoform X1 [K02206; EC 2.7.11.22]
Art1 (119656552): protein arginine N-methyltransferase 1-B [K11434; EC 2.1.1.319]
119646700: forkhead box protein G1-like [K09385]
119647067: fork head domain transcription factor slp2-like [K09385]
CycB (119647425): G2/mitotic-specific cyclin-B [K21770]
CycB3 (119656996): G2/mitotic-specific cyclin-B3 isoform X1 [K21771]
119657878: G1/S-specific cyclin-D2 [K10151]
polo (119650429): serine/threonine-protein kinase polo isoform X1 [K06631; EC 2.7.11.21]
Gadd45 (119652163): growth arrest and DNA damage-inducible protein GADD45 alpha [K04402]
BNIP3 (119651177): BCL2/adenovirus E1B 19 kDa protein-interacting protein 3 [K15464]
Atg12 (119647716): autophagy protein 12-like [K08336]
Atg8a (119654215): gamma-aminobutyric acid receptor-associated protein [K08341]
119649978: catalase isoform X1 [K03781; EC 1.11.1.6]
Sod2 (119655657): superoxide dismutase [Mn], mitochondrial [K04564; EC 1.15.1.1]
119653433: phosphoenolpyruvate carboxykinase [GTP]-like [K01596; EC 4.1.1.32]
119653616: phosphoenolpyruvate carboxykinase [GTP]-like [K01596; EC 4.1.1.32]
119653623: phosphoenolpyruvate carboxykinase [GTP]-like [K01596; EC 4.1.1.32]
119647507: F-box only protein 25 [K10305]
